Organism: Saccharopolyspora gloriosae. Proteins placed by automatic annotation (unreviewed entries).

Member: molybdopterin molybdotransferase (EC 2.10.1.1). Genes: BJ969_000305 (A0A840NG23), BJ969_005278 (A0A840NJY4)
  adenylyl-molybdopterin + molybdate = Mo-molybdopterin + AMP + H(+) [RHEA:35047]
Member: GTP 3',8-cyclase (EC 4.1.99.22). Genes: moaA (BJ969_005229, A0A840NM31)
  GTP + AH2 + S-adenosyl-L-methionine = (8S)-3',8-cyclo-7,8-dihydroguanosine 5'-triphosphate + 5'-deoxyadenosine + L-methionine + A + H(+) [RHEA:49576]
Member: cyclic pyranopterin monophosphate synthase (EC 4.6.1.17). Genes: moaC (BJ969_005233, A0A840NQ84)
  (8S)-3',8-cyclo-7,8-dihydroguanosine 5'-triphosphate = cyclic pyranopterin phosphate + diphosphate [RHEA:49580]
Other members. Genes: BJ969_005232 (A0A840NKP6)

Pathway: molybdopterin biosynthesis (cofactor biosynthesis) in Saccharopolyspora gloriosae.
